Complex: Predicted complex EGR2-SNAI1
Organism: Homo sapiens
Complex Portal accession: CPX-25145

Components:
1. SNAI1 (Zinc finger protein SNAI1, UniProt O95863)
2. EGR2 (E3 SUMO-protein ligase EGR2, UniProt P11161)

hu.MAP: huMAP3_00390.1
Evidence: machine learning method evidence used in automatic assertion (ECO:0008004)